Pathway: Nitrogen metabolism - Magnetococcus marinus
KEGG pathway mgm00910
Organism: Magnetococcus marinus (Prokaryotes > Bacteria > other Pseudomonadota > Magnetococcus)
Genes are placed on KEGG's reference pathway by orthology. The organism may not use every step.
Class: Metabolism > Energy metabolism

Denitrification, nitrate => nitrogen (module M00529, partly present):
(1) Nitrate <=> Nitrite. Nitrite + Acceptor + H2O <=> Nitrate + Reduced acceptor (R00798, EC 1.7.99.-). Catalysed by nitrate reductase (cytochrome): Mmc1_1591; nitrate reductase (cytochrome), electron transfer subunit: Mmc1_1588.
- Alternative to step 1: Nitrate => Nitrite. 2 Ferrocytochrome + Nitrate <=> 2 Ferricytochrome + Nitrite + H2O (R03071, EC 1.9.6.1). Catalysed by nitrate reductase (cytochrome): Mmc1_1591.
(2) Nitrite => Nitric oxide. Reaction R00783 or R00785. No gene is listed for this step.
(3) Nitric oxide => Nitrous oxide. 2 Nitric oxide + 2 Ferrocytochrome c + 2 H+ <=> Nitrous oxide + 2 Ferricytochrome c + H2O (R00294, EC 1.7.2.5). Catalysed by nitric oxide reductase subunit C: Mmc1_0121; nitric oxide reductase subunit B: Mmc1_0120.
(4) Nitrous oxide => Nitrogen. Reaction R02804. No gene is listed for this step.

Further reactions:
- Nitrogen => Ammonia. 16 ATP + Nitrogen + 8 Reduced ferredoxin + 8 H+ + 16 H2O <=> 16 Orthophosphate + 16 ADP + 8 Oxidized ferredoxin + 2 Ammonia + Hydrogen (R05185, EC 1.18.6.1). Catalysed by nitrogenase molybdenum-iron protein alpha chain: Mmc1_1201; nitrogenase iron protein NifH: Mmc1_1202; nitrogenase molybdenum-iron protein beta chain: Mmc1_1200.
- Hydroxylamine => Nitrite. Hydroxylamine + H2O + 4 Ferricytochrome c <=> Nitrite + 4 Ferrocytochrome c + 5 H+ (R10164, EC 1.7.2.6). Catalysed by hydroxylamine dehydrogenase: Mmc1_0550, Mmc1_3025.
- Ammonia => L-Glutamine. ATP + L-Glutamate + Ammonia <=> ADP + Orthophosphate + L-Glutamine (R00253, EC 6.3.1.2). Catalysed by glutamine synthetase: Mmc1_0988.
- L-Glutamate <=> Ammonia. L-Glutamate + NAD+ + H2O <=> 2-Oxoglutarate + Ammonia + NADH + H+ (R00243, EC 1.4.1.2). Catalysed by glutamate dehydrogenase: Mmc1_1456.
- L-Glutamate <=> Ammonia. L-Glutamate + NADP+ + H2O <=> 2-Oxoglutarate + Ammonia + NADPH + H+ (R00248, EC 1.4.1.13). Catalysed by glutamate synthase (NADPH) large chain: Mmc1_0706; glutamate synthase (NADPH) small chain: Mmc1_0707, Mmc1_2205.
- L-Glutamine => L-Glutamate. 2 L-Glutamate + NADP+ <=> L-Glutamine + 2-Oxoglutarate + NADPH + H+ (R00114, EC 1.4.1.13). Catalysed by glutamate synthase (NADPH) large chain: Mmc1_0706; glutamate synthase (NADPH) small chain: Mmc1_0707, Mmc1_2205.
- CO2 => HCO3-. HCO3- + H+ <=> CO2 + H2O (R10092, EC 4.2.1.1). Catalysed by carbonic anhydrase: Mmc1_2491; carbonic anhydrase: Mmc1_1447.
- Hydroxylamine => Ammonia. Ammonia + NAD+ + H2O <=> Hydroxylamine + NADH + H+ (R00143, EC 1.7.99.1). Catalysed by hydroxylamine reductase: Mmc1_1816.
- 2-Nitropropane => Nitrite. Ethylnitronate + Oxygen + Reduced FMN <=> Acetaldehyde + Nitrite + FMN + H2O (R00025, EC 1.13.12.16). Catalysed by nitronate monooxygenase: Mmc1_3736.

Modules complete in this genome:
- Nitrogen fixation, nitrogen => ammonia (M00175)
